Pathway: Lipopolysaccharide biosynthesis - Grimontia hollisae
KEGG pathway gho00540
Organism: Grimontia hollisae (Prokaryotes > Bacteria > other Gammaproteobacteria > Grimontia)
Derived from the reference map by orthology, which does not show that the pathway is active here.
Class: Metabolism > Glycan biosynthesis and metabolism

Lipopolysaccharide (LPS) is the major component of the outer membrane of Gram-negative bacteria consisting of three domains: a hydrophobic anchor called lipid A, a non-repeating core oligosaccharide (OS) and a repetitive glycan polymer called O-antigen or O-polysaccharide (O-PS). The enzymes for the biosynthesis of lipid A are well conserved among Gram-negative bacterial species. The core OS connecting lipid A with O-antigen is divided into inner and outer parts. Five core types, K-12 and R1-R4, are identified in Escherichia coli, with the common inner part composed of Kdo (ketodeoxyoctulosonic acid) and Hep (heptose) residues and the outer part made of various sugar residues. O-antigen is the most variable part used for serotyping of pathogenic Escherichia coli, where about 170 types are known. All three domains are involved in toxicity, pathogenicity, antimicrobial resistance and other activities.

## KDO2-lipid A biosynthesis, Raetz pathway, LpxL-LpxM type (module M00060, complete in this genome)
(1) UDP-N-acetyl-alpha-D-glucosamine => UDP-3-O-(3-hydroxytetradecanoyl)-N-acetylglucosamine. (3R)-3-Hydroxytetradecanoyl-[acyl-carrier protein] + UDP-N-acetyl-alpha-D-glucosamine <=> Acyl-carrier protein + UDP-3-O-(3-hydroxytetradecanoyl)-N-acetylglucosamine (R04567, EC 2.3.1.129). Catalysed by UDP-N-acetylglucosamine acyltransferase: AL542_06045.
(2) UDP-3-O-(3-hydroxytetradecanoyl)-N-acetylglucosamine => UDP-3-O-(3-hydroxytetradecanoyl)-D-glucosamine. UDP-3-O-(3-hydroxytetradecanoyl)-N-acetylglucosamine + H2O <=> UDP-3-O-(3-hydroxytetradecanoyl)-D-glucosamine + Acetate (R04587, EC 3.5.1.108). Catalysed by UDP-3-O-[3-hydroxymyristoyl] N-acetylglucosamine deacetylase: lpxC (AL542_07435).
(3) UDP-3-O-(3-hydroxytetradecanoyl)-D-glucosamine => UDP-2,3-bis(3-hydroxytetradecanoyl)glucosamine. UDP-3-O-(3-hydroxytetradecanoyl)-D-glucosamine + (3R)-3-Hydroxytetradecanoyl-[acyl-carrier protein] <=> UDP-2,3-bis(3-hydroxytetradecanoyl)glucosamine + Acyl-carrier protein (R04550, EC 2.3.1.191). Catalysed by UDP-3-O-[3-hydroxymyristoyl] glucosamine N-acyltransferase: lpxD (AL542_06055).
(4) UDP-2,3-bis(3-hydroxytetradecanoyl)glucosamine => Lipid X. UDP-2,3-bis(3-hydroxytetradecanoyl)glucosamine + H2O <=> UMP + Lipid X (R04549, EC 3.6.1.54). Catalysed by UDP-2,3-diacylglucosamine hydrolase: lpxH (AL542_04135).
(5) UDP-2,3-bis(3-hydroxytetradecanoyl)glucosamine + Lipid X => Lipid A disaccharide. UDP-2,3-bis(3-hydroxytetradecanoyl)glucosamine + Lipid X <=> UDP + Lipid A disaccharide (R04606, EC 2.4.1.182). Catalysed by lipid-A-disaccharide synthase: AL542_06040.
(6) Lipid A disaccharide => 2,3,2'3'-Tetrakis(3-hydroxytetradecanoyl)-D-glucosaminyl-1,6-beta-D-glucosamine 1,4'-bisphosphate. ATP + Lipid A disaccharide <=> ADP + 2,3,2'3'-Tetrakis(3-hydroxytetradecanoyl)-D-glucosaminyl-1,6-beta-D-glucosamine 1,4'-bisphosphate (R04657, EC 2.7.1.130). Catalysed by tetraacyldisaccharide 4'-kinase: AL542_16160.
(7) 2,3,2'3'-Tetrakis(3-hydroxytetradecanoyl)-D-glucosaminyl-1,6-beta-D-glucosamine 1,4'-bisphosphate => 3-Deoxy-D-manno-octulosonyl-lipid IV(A). 2,3,2'3'-Tetrakis(3-hydroxytetradecanoyl)-D-glucosaminyl-1,6-beta-D-glucosamine 1,4'-bisphosphate + CMP-3-deoxy-D-manno-octulosonate <=> 3-Deoxy-D-manno-octulosonyl-lipid IV(A) + CMP (R04658, EC 2.4.99.12). Catalysed by 3-deoxy-D-manno-octulosonic-acid transferase: AL542_08695.
(8) 3-Deoxy-D-manno-octulosonyl-lipid IV(A) => KDO2-lipid IVA. 3-Deoxy-D-manno-octulosonyl-lipid IV(A) + CMP-3-deoxy-D-manno-octulosonate <=> KDO2-lipid IVA + CMP (R05074, EC 2.4.99.13). Catalysed by 3-deoxy-D-manno-octulosonic-acid transferase: AL542_08695.
(9) KDO2-lipid IVA => Lauroyl-KDO2-lipid IV(A). Dodecanoyl-[acyl-carrier protein] + KDO2-lipid IVA <=> Lauroyl-KDO2-lipid IV(A) + Acyl-carrier protein (R05146, EC 2.3.1.241). Catalysed by Kdo2-lipid IVA lauroyltransferase/acyltransferase: AL542_11970.
(10) Lauroyl-KDO2-lipid IV(A) => KDO2-lipid A. Tetradecanoyl-[acp] + Lauroyl-KDO2-lipid IV(A) <=> KDO2-lipid A + Acyl-carrier protein (R05075, EC 2.3.1.243). Catalysed by lauroyl-Kdo2-lipid IVA myristoyltransferase: msbB (AL542_08650).

## Further reactions
- 4'-Dephosphorylated 1-PEtN-KDO-lipid A => H. pylori KDO-lipid A. 4'-Dephosphorylated 1-PEtN-KDO-lipid A + H2O <=> H. pylori KDO-lipid A + (R)-3-(Tetradecanoyloxy)hexadecanoic acid (R12204, EC 3.1.1.-). Catalysed by lipid A 3-O-deacylase: AL542_01785.
- 3-Deoxy-D-manno-octulosonyl-lipid IV(A) => 4-O-Phospho-alpha-Kdo-(2->6)-lipid IVA. 3-Deoxy-D-manno-octulosonyl-lipid IV(A) + ATP <=> 4-O-Phospho-alpha-Kdo-(2->6)-lipid IVA + ADP (R09767, EC 2.7.1.166). Catalysed by 3-deoxy-D-manno-octulosonic acid kinase: AL542_08700.
- (9Z)-Hexadec-9-enoyl-KDO2-lipid IV(A) => Palmitoleoyl-myristoyl-KDO2-lipid A. Tetradecanoyl-[acp] + (9Z)-Hexadec-9-enoyl-KDO2-lipid IV(A) <=> Palmitoleoyl-myristoyl-KDO2-lipid A + Acyl-carrier protein (R12197, EC 2.3.1.243). Catalysed by lauroyl-Kdo2-lipid IVA myristoyltransferase: msbB.
- KDO2-lipid A => 3'-O-Deacylated KDO2-lipid A. KDO2-lipid A + H2O <=> 3'-O-Deacylated KDO2-lipid A + (R)-3-(Tetradecanoyloxy)tetradecanoic acid (R12196, EC 3.1.1.-). Catalysed by lipid A 3-O-deacylase: AL542_01785.
- D-Arabinose 5-phosphate => 3-Deoxy-D-manno-octulosonate 8-phosphate. 3-Deoxy-D-manno-octulosonate 8-phosphate + Orthophosphate <=> Phosphoenolpyruvate + D-Arabinose 5-phosphate + H2O (R03254, EC 2.5.1.55). Catalysed by 2-dehydro-3-deoxyphosphooctonate aldolase (KDO 8-P synthase): AL542_13525.
- 3-Deoxy-D-manno-octulosonate 8-phosphate => 3-Deoxy-D-manno-octulosonate. 3-Deoxy-D-manno-octulosonate 8-phosphate + H2O <=> 3-Deoxy-D-manno-octulosonate + Orthophosphate (R03350, EC 3.1.3.45). Catalysed by 3-deoxy-D-manno-octulosonate 8-phosphate phosphatase (KDO 8-P phosphatase): AL542_07645.
- 3-Deoxy-D-manno-octulosonate => CMP-3-deoxy-D-manno-octulosonate. CTP + 3-Deoxy-D-manno-octulosonate <=> Diphosphate + CMP-3-deoxy-D-manno-octulosonate (R03351, EC 2.7.7.38). Catalysed by 3-deoxy-manno-octulosonate cytidylyltransferase (CMP-KDO synthetase): AL542_16170.
- Sedoheptulose 7-phosphate <=> D-glycero-beta-D-manno-Heptose 7-phosphate (R05645, EC 5.3.1.28). Catalysed by D-sedoheptulose 7-phosphate isomerase: gmhA (AL542_05830).
- D-glycero-beta-D-manno-Heptose 7-phosphate => D-glycero-beta-D-manno-Heptose 1,7-bisphosphate. ATP + D-glycero-beta-D-manno-Heptose 7-phosphate <=> ADP + D-glycero-beta-D-manno-Heptose 1,7-bisphosphate (R05646, EC 2.7.1.167). Catalysed by D-beta-D-heptose 7-phosphate kinase / D-beta-D-heptose 1-phosphate adenosyltransferase: AL542_11975.
- D-glycero-beta-D-manno-Heptose 1,7-bisphosphate => D-glycero-beta-D-manno-Heptose 1-phosphate. D-glycero-beta-D-manno-Heptose 1,7-bisphosphate + H2O <=> D-glycero-beta-D-manno-Heptose 1-phosphate + Orthophosphate (R05647, EC 3.1.3.82). Catalysed by D-glycero-D-manno-heptose 1,7-bisphosphate phosphatase: AL542_05980.
- D-glycero-beta-D-manno-Heptose 1-phosphate => ADP-D-glycero-beta-D-manno-heptose. ATP + D-glycero-beta-D-manno-Heptose 1-phosphate <=> Diphosphate + ADP-D-glycero-beta-D-manno-heptose (R05644, EC 2.7.7.70). Catalysed by D-beta-D-heptose 7-phosphate kinase / D-beta-D-heptose 1-phosphate adenosyltransferase: AL542_11975.
- ADP-D-glycero-beta-D-manno-heptose <=> ADP-L-glycero-beta-D-manno-heptose (R05176, EC 5.1.3.20). Catalysed by ADP-L-glycero-D-manno-heptose 6-epimerase: AL542_08645.
- Sedoheptulose 7-phosphate <=> D-glycero-alpha-D-manno-Heptose 7-phosphate (R09769, EC 5.3.1.28). Catalysed by D-sedoheptulose 7-phosphate isomerase: gmhA.
- D-glycero-alpha-D-manno-Heptose 1,7-bisphosphate => D-glycero-alpha-D-manno-Heptose 1-phosphate. D-glycero-alpha-D-manno-Heptose 1,7-bisphosphate + H2O <=> D-glycero-alpha-D-manno-Heptose 1-phosphate + Orthophosphate (R09771, EC 3.1.3.83). Catalysed by D-glycero-D-manno-heptose 1,7-bisphosphate phosphatase: AL542_05980.
- Octadecanoyl-[acyl-carrier protein] + H. pylori KDO2-lipid IVA <=> Stearoyl-KDO2-lipid IVA + Acyl-carrier protein (R12193, EC 2.3.1.-). Catalysed by Kdo2-lipid IVA lauroyltransferase/acyltransferase: AL542_11970.
- D-Arabinose 5-phosphate <=> D-Ribulose 5-phosphate (R01530, EC 5.3.1.13). Catalysed by arabinose-5-phosphate isomerase: AL542_07640.
- 3-Deoxy-D-manno-octulosonyl-lipid IV(A) + CMP-3-deoxy-D-manno-octulosonate <=> Di[3-deoxy-D-manno-octulosonyl]-lipid IV(A) + CMP (R06285, EC 2.4.99.13). Catalysed by 3-deoxy-D-manno-octulosonic-acid transferase: AL542_08695.

## Other genes on the map
- waaF (AL542_08660): lipopolysaccharide heptosyltransferase II [K02843; EC 2.4.99.24]
- AL542_04950: O-antigen ligase domain-containing protein [K02847; EC 2.4.99.26]

## Modules complete in this genome
- KDO2-lipid A biosynthesis, Raetz pathway, LpxL-LpxM type (M00060)
